A KEGG organism pathway
Organism: Dehalogenimonas sp. WBC-2 (Prokaryotes > Bacteria > Chloroflexota > Dehalogenimonas)
Genes are placed on KEGG's reference pathway by orthology. The organism may not use every step.

## Reactions
  beta-Alanine => Pantothenate. ATP + (R)-Pantoate + beta-Alanine <=> AMP + Diphosphate + Pantothenate (R02473, EC 6.3.2.1). Catalysed by pantoate--beta-alanine ligase: DGWBC_1093.
  L-Aspartate => beta-Alanine. L-Aspartate <=> beta-Alanine + CO2 (R00489, EC 4.1.1.11). Catalysed by aspartate 1-decarboxylase: DGWBC_1091.

Name of this pathway: beta-Alanine metabolism - Dehalogenimonas sp. WBC-2
KEGG pathway dew00410
Class: Metabolism > Metabolism of other amino acids
